Erythritol degradation in Oceanibacterium hippocampi

Class: Carbohydrate metabolism. Proteins placed by automatic annotation (unreviewed entries).

Member: L-erythrulose-1-phosphate isomerase (EC 5.3.1.33). Genes: tpiA (OCH7691_02302, A0A1Y5T238)
  L-erythrulose 1-phosphate = D-erythrulose 4-phosphate [RHEA:49588]
